IMP biosynthesis via salvage pathway in Ciona intestinalis

Class: Purine metabolism. Proteins placed by automatic annotation (unreviewed entries).

Sub-pathway: IMP from AMP
Step 1 of 1: AMP deaminase (EC 3.5.4.6). Genes: ENSCING00000005421.3 (F6YQS6)
  AMP + H2O + H(+) = IMP + NH4(+) [RHEA:14777]

Sub-pathway: IMP from hypoxanthine
Step 1 of 1: hypoxanthine phosphoribosyltransferase (EC 2.4.2.8). Genes: LOC100181600 (F6PPI4)
  IMP + diphosphate = hypoxanthine + 5-phospho-alpha-D-ribose 1-diphosphate [RHEA:17973]
